Organism: Gossypium hirsutum
Source: MapMan bin assignment (PLAZA 5.0)

Genes assigned to this bin (4):
Gohir.A04G140200, Gohir.A12G181200, Gohir.D04G183400, Gohir.D12G183900

MapMan bin: RNA processing > pre-mRNA splicing > spliceosome assembly and disassembly > RNA helicase activities > RNA helicase (Prp2)
Identifier: 16.2.7.1.5
Parent bin: RNA processing > pre-mRNA splicing > spliceosome assembly and disassembly > RNA helicase activities
